Organism: Balnearium lithotrophicum. Proteins placed by automatic annotation (unreviewed entries).

Other members. Genes: SAMN06269117_10269 (A0A521APW7)

Pathway: tetrahydrofolate biosynthesis (cofactor biosynthesis) in Balnearium lithotrophicum.
